Hydrolases: acting on carbon-nitrogen bonds, other than peptide bonds (EC 3.5) in the metabolic network rhea_METKA of Methanopyrus kandleri (strain AV19 / DSM 6324 / JCM 9639 / NBRC 100938)

- glutaminase: L-glutamine + H2O <=> NH4(+) + L-glutamate [generic compartment 1]. Genes: carA or hisH or pdxT or purQ or pyrG. EC 3.5.1.2, 6.3.4.2, 6.3.5.5, 4.3.3.6
- S-adenosylhomocysteine deaminase: S-adenosyl-L-homocysteine + H(+) + H2O <=> S-inosyl-L-homocysteine + NH4(+) [generic compartment 1]. Genes: MK_RS01960. EC 3.5.4.28
- methenyltetrahydromethanopterin cyclohydrolase: 5-Formyl-5,6,7,8-tetrahydromethanopterin <=> 2 H(+) + 5,10-methenyl-5,6,7,8-tetrahydromethanopterin + H2O [generic compartment 1]. Genes: mch. EC 3.5.4.27
- dCTP deaminase (dUMP-forming): diphosphate + dUMP + NH4(+) <=> dCTP + 2 H2O [generic compartment 1]. Genes: dcd. EC 3.5.4.30
- S-methyl-5'-thioadenosine deaminase: S-methyl-5'-thioadenosine + H(+) + H2O <=> S-methyl-5'-thioinosine + NH4(+) [generic compartment 1]. Genes: MK_RS01960. EC 3.5.4.31
- 5'-deoxyadenosine deaminase: 5'-deoxyadenosine + H(+) + H2O <=> 5'-deoxyinosine + NH4(+) [generic compartment 1]. Genes: MK_RS01960. EC 3.5.4.41
- phosphoribosyl-AMP cyclohydrolase: 1-(5-phospho-beta-D-ribosyl)-5-[(5-phospho-beta-D-ribosylamino)methylideneamino]imidazole-4-carboxamide <=> 1-(5-phospho-beta-D-ribosyl)-5'-AMP + H2O [generic compartment 1]. Genes: hisI. EC 3.5.4.19
- adenine deaminase: adenine + H(+) + H2O <=> NH4(+) + hypoxanthine [generic compartment 1]. Genes: MK_RS04400. EC 3.5.4.2
- tRNA(cytosine(8)) deaminase: cytidine(8) in tRNA + H2O <=> uridine(8) in tRNA + NH4(+) [generic compartment 1]. Genes: MK_RS04945. EC 3.5.4.35
- IMP cyclohydrolase: IMP + H2O <=> 5-formamido-1-(5-phospho-D-ribosyl)imidazole-4-carboxamide [generic compartment 1]. Genes: purO. EC 3.5.4.10
- adenosine deaminase: inosine + NH4(+) <=> adenosine + H(+) + H2O [generic compartment 1]. Genes: MK_RS01960. EC 3.5.4.4
- GTP cyclohydrolase IV: GTP + H2O <=> diphosphate + 7,8-dihydroneopterin 2',3'-cyclic phosphate + H(+) + formate [generic compartment 1]. Genes: mptA. EC 3.5.4.39
- dihydroorotase: (S)-dihydroorotate + H2O <=> N-carbamoyl-L-aspartate + H(+) [generic compartment 1]. Genes: MK_RS02820. EC 3.5.2.3
